One subsystem of Gut microbiome atlas model msp_0969, a genome-scale metabolic model of Olsenella provencensis (metagenomic species pangenome msp_0969): 5 reactions.
The model file names no subsystems; reactions are grouped by the subsystem or pathway that their identifiers have in BiGG, VMH, KEGG or MetaCyc, so a group may be only a fragment of its pathway.

- ATP + D-Glucose → ADP + D-glucose-6-phosphate in the cytosol. ATP:D-glucose 6-phosphotransferase (EC 2.7.1.1, 2.7.1.2), no gene assigned.
- Glucose-1-phosphate + TTP ⇌ PPi + dTDPglucose in the cytosol. dTTP:alpha-D-glucose-1-phosphate thymidylyltransferase (EC 2.7.7.24, 2.7.7.33), no gene assigned.
- dTDPglucose → H2O + dTDP-4-oxo-6-deoxy-D-glucose in the cytosol. dTDPglucose 4,6-hydro-lyase (EC 4.2.1.46), no gene assigned.
- dTDP-4-oxo-6-deoxy-D-glucose ⇌ dTDP-4-oxo-L-rhamnose in the cytosol. dTDP-4-dehydro-6-deoxy-D-glucose 3,5-epimerase (EC 5.1.3.13), no gene assigned.
- NADPH + H+ + dTDP-4-oxo-L-rhamnose → NADP + dTDP-rhamnose in the cytosol. dTDP-6-deoxy-L-mannose:NADP+ 4-oxidoreductase (EC 1.1.1.133), no gene assigned.

Subsystem: Streptomycin biosynthesis